EMBL GEMs Nereida ignava CECT 5292: Murein Biosynthesis
Organism: Nereida ignava CECT 5292
12 reactions and 8 genes.
The model file names no subsystems; reactions are grouped by the subsystem or pathway that their identifiers have in BiGG, VMH, KEGG or MetaCyc, so a group may be only a fragment of its pathway.

1. Murein D,D-carboxypeptidase (murein5p3p) (periplasm), EC 3.4.16.4
   H2O + Two linked disacharide pentapeptide and tripeptide murein units (uncrosslinked, middle of chain) => D-Alanine + Two linked disacharide tetrapeptide and tripeptide murein units (uncrosslinked, middle of chain)  (periplasm)
   Genes: WP_048598230.1 or WP_048598980.1 or WP_074842098.1

2. Murein L,D-carboxypeptidase (murein4p3p) (periplasm), EC 3.4.17.13
   H2O + Two linked disacharide tetrapeptide and tripeptide murein units (uncrosslinked, middle of chain) => D-Alanine + Two linked disacharide tripeptide murein units (uncrosslinked, middle of chain)  (periplasm)

3. Murein polymerizing transglycosylase
   2 Undecaprenyl-diphospho-N-acetylmuramoyl-(N-acetylglucosamine)-L-ala-D-glu-meso-2,6-diaminopimeloyl-D-ala-D-ala [cytosol] => 2 H+ [cytosol] + 2 Undecaprenyl diphosphate [cytosol] + Two linked disacharide pentapeptide murein units (uncrosslinked, middle of chain) [periplasm]
   Genes: WP_048597855.1 or WP_048598415.1 or WP_048599098.1 or (WP_048598415.1 and WP_048599264.1)

4. Murein crosslinking transpeptidase 1A:(A2pm->D-ala) (periplasm)
   Two linked disacharide pentapeptide murein units (uncrosslinked, middle of chain) => D-Alanine + Two disacharide linked murein units, pentapeptide crosslinked tetrapeptide (A2pm->D-ala) (middle of chain)  (periplasm)
   Genes: WP_048598415.1 or WP_048599389.1

5. Murein D,D-carboxypeptidase (murein5px4p) (periplasm), EC 3.4.16.4
   H2O + Two disacharide linked murein units, pentapeptide crosslinked tetrapeptide (A2pm->D-ala) (middle of chain) => D-Alanine + Two disacharide linked murein units, tetrapeptide corsslinked tetrapeptide (A2pm->D-ala) (middle of chain)  (periplasm)
   Genes: WP_048598230.1 or WP_048598980.1 or WP_074842098.1

6. Murein crosslinking transpeptidase 1B:(A2pm->A2pm) (periplasm)
   Two linked disacharide pentapeptide murein units (uncrosslinked, middle of chain) => D-Alanyl-D-alanine + Two disacharide linked murein units, pentapeptide corsslinked tripeptide (A2pm->A2pm) (middle of chain)  (periplasm)
   Genes: WP_048598415.1 or WP_048599389.1

7. Murein D,D-carboxypeptidase (murein5p5p) (periplasm), EC 3.4.16.4
   H2O + Two linked disacharide pentapeptide murein units (uncrosslinked, middle of chain) => D-Alanine + Two linked disacharide pentapeptide and tetrapeptide murein units (uncrosslinked, middle of chain)  (periplasm)
   Genes: WP_048598230.1 or WP_048598980.1 or WP_074842098.1

8. Murein D,D-carboxypeptidase (murein5p4p) (periplasm), EC 3.4.16.4
   H2O + Two linked disacharide pentapeptide and tetrapeptide murein units (uncrosslinked, middle of chain) => D-Alanine + Two linked disacharide tetrapeptide murein units (uncrosslinked, middle of chain)  (periplasm)
   Genes: WP_048598230.1 or WP_048598980.1 or WP_074842098.1

9. Murein L,D-carboxypeptidase (murein4p4p) (periplasm), EC 3.4.17.13
   H2O + Two linked disacharide tetrapeptide murein units (uncrosslinked, middle of chain) => D-Alanine + Two linked disacharide tetrapeptide and tripeptide murein units (uncrosslinked, middle of chain)  (periplasm)

10. Murein polymerizing transglycosylase 2 (three linked units)
   Undecaprenyl-diphospho-N-acetylmuramoyl-(N-acetylglucosamine)-L-ala-D-glu-meso-2,6-diaminopimeloyl-D-ala-D-ala [cytosol] + Two linked disacharide pentapeptide murein units (uncrosslinked, middle of chain) [periplasm] => H+ [cytosol] + Undecaprenyl diphosphate [cytosol] + Three linked disacharide pentapeptide murein units (uncrosslinked, middle of chain) [periplasm]
   Genes: WP_048598415.1 or (WP_048598415.1 and WP_048599264.1)

11. Murein crosslinking transpeptidase 1A:(A2pm->D-ala) (periplasm)
   Three linked disacharide pentapeptide murein units (uncrosslinked, middle of chain) => 2 D-Alanine + Three disacharide linked murein units (pentapeptide crosslinked tetrapeptide (A2pm->D-ala) tetrapeptide corsslinked tetrapeptide (A2pm->D-ala)) (middle of chain)  (periplasm)
   Genes: WP_048598415.1 or WP_048599389.1

12. Murein D,D-carboxypeptidase (murein5px4px4p) (periplasm), EC 3.4.16.4
   H2O + Three disacharide linked murein units (pentapeptide crosslinked tetrapeptide (A2pm->D-ala) tetrapeptide corsslinked tetrapeptide (A2pm->D-ala)) (middle of chain) => D-Alanine + Three disacharide linked murein units (tetrapeptide crosslinked tetrapeptide (A2pm->D-ala) & tetrapeptide corsslinked tetrapeptide (A2pm->D-ala)) (middle of chain)  (periplasm)
   Genes: WP_048598230.1 or WP_048598980.1 or WP_074842098.1

Genes: WP_048598415.1, WP_048599389.1, WP_048598230.1, WP_048598980.1, WP_074842098.1, WP_048597855.1, WP_048599098.1, WP_048599264.1